A KEGG organism pathway
Organism: Levilactobacillus zymae (Prokaryotes > Bacteria > Bacilli > Levilactobacillus)
Derived from the reference map by orthology, which does not show that the pathway is active here.

Genes
* LZ3411_0163: Beta-galactosidase large subunit [K01190; EC 3.2.1.23]
* LZ3411_0164: Beta-galactosidase small subunit [K01190; EC 3.2.1.23]
* LZ3411_0120: Beta-hexosaminidase [K12373; EC 3.2.1.52]
* LZ3411_0284: FIG00747604: hypothetical protein [K01201; EC 3.2.1.45]

The pathway described above: Other glycan degradation - Levilactobacillus zymae
KEGG pathway lzy00511
Class: Metabolism > Glycan biosynthesis and metabolism
